Organism: Physcomitrium patens
Source: MapMan bin assignment (MapMan store resource 542)

Subgroup 1 (39):
pp3c11_18780v3.1, pp3c11_21920v3.1, pp3c11_21922v3.1, pp3c11_23480v3.1, pp3c12_7280v3.1, pp3c13_10110v3.1, pp3c13_23560v3.1, pp3c13_8540v3.1, pp3c15_15710v3.1, pp3c15_4060v3.1, pp3c16_12470v3.1, pp3c16_4180v3.1, pp3c16_5610v3.1, pp3c17_8570v3.1, pp3c18_14990v3.1, pp3c18_18540v3.1, pp3c19_1540v3.1, pp3c19_20640v3.1, pp3c22_11200v3.1, pp3c22_6050v3.1, pp3c26_11120v3.1, pp3c2_30960v3.1, pp3c2_9710v3.1, pp3c3_10590v3.1, pp3c3_10660v3.1,
pp3c3_11300v3.1, pp3c3_8410v3.1, pp3c5_2520v3.1, pp3c5_25690v3.1, pp3c6_24540v3.1, pp3c6_5860v3.1, pp3c7_13690v3.1, pp3c7_2070v3.1, pp3c7_3920v3.1, pp3c7_5530v3.1, pp3c7_7420v3.1, pp3c7_7460v3.1, pp3c7_9250v3.1, pp3c9_18310v3.1

SUMO (12):
pp3c11_1330v3.1, pp3c14_10250v3.1, pp3c15_7620v3.1, pp3c17_2400v3.1, pp3c22_12640v3.1, pp3c23_850v3.1, pp3c25_3200v3.1, pp3c25_7310v3.1, pp3c5_19870v3.1, pp3c9_4420v3.1, pp3c9_9780v3.1, pp3c9_9860v3.1

RUB (16):
pp3c16_12470v3.1, pp3c14_22830v3.1, pp3c7_5660v3.1, pp3c9_2060v3.1, pp3c21_14830v3.1, pp3c21_1460v3.1, pp3c15_2200v3.1, pp3c3_8410v3.1, pp3c18_17430v3.1, pp3c11_20980v3.1, pp3c9_18560v3.1, pp3c11_20060v3.1, pp3c14_8990v3.1, pp3c15_22100v3.1, pp3c5_28450v3.1, pp3c17_10150v3.1

UFM (1):
pp3c6_16550v3.1

MapMan bin: Protein homeostasis > ubiquitin-proteasome system > ubiquitin-fold protein deconjugation
Identifier: 19.2.3
Parent bin: Protein homeostasis > ubiquitin-proteasome system
Child terms with annotated genes: Protein homeostasis > ubiquitin-proteasome system > ubiquitin-fold protein deconjugation > ubiquitin deconjugation (39); Protein homeostasis > ubiquitin-proteasome system > ubiquitin-fold protein deconjugation > SUMO deconjugation (12); Protein homeostasis > ubiquitin-proteasome system > ubiquitin-fold protein deconjugation > RUB deconjugation (16); Protein homeostasis > ubiquitin-proteasome system > ubiquitin-fold protein deconjugation > UFM deconjugation (1)
